Gut microbiome atlas model msp_1861: Cysteine and methionine metabolism
Organism: unclassified Fusobacterium (metagenomic species pangenome msp_1861)
15 reactions.
The model file names no subsystems; reactions are grouped by the subsystem or pathway that their identifiers have in BiGG, VMH, KEGG or MetaCyc, so a group may be only a fragment of its pathway.

1. S-Adenosyl-L-homocysteine homocysteinylribohydrolase (rxn00143), EC 3.2.2.9
   H2O + S-Adenosyl-homocysteine <=> Adenine + S-Ribosylhomocysteine  (cytosol)

2. Methylthioadenosine methylthioribohydrolase (rxn01021), EC 3.2.2.16, 3.2.2.9
   H2O + 5-Methylthioadenosine <=> Adenine + 5-Methylthio-D-ribose  (cytosol)

3. L-Serine hydro-lyase (deaminating) (rxn00426), EC 4.3.1.17
   L-Serine <=> H2O + Dehydroalanine  (cytosol)

4. L-Cysteine L-homocysteine-lyase (deaminating) (rxn00566), EC 4.1.99.1, 4.4.1.1, 4.4.1.8
   H2O + L-Cysteine => NH3 + Pyruvate + H2S  (cytosol)

5. L-Cystine Lysteine-lyase (deaminating) (rxn01735), EC 4.4.1.1, 4.4.1.8
   H2O + L-Cystine <=> NH3 + Pyruvate + Thiocysteine  (cytosol)

6. L-Cysteine:oxygen oxidoreductase (rxn00645), EC 1.13.11.20
   O2 + L-Cysteine => H+ + 3-Sulfinoalanine  (cytosol)

7. 5-Methyltetrahydrofolate:L-homocysteine S-methyltransferase (rxn00693), EC 2.1.1.13, 2.1.1.14
   5-Methyltetrahydrofolate + Homocysteine => L-Methionine + Tetrahydrofolate  (cytosol)

8. ATP:L-methione S-adenosyltransferase (rxn00126), EC 2.5.1.6
   H2O + ATP + L-Methionine <=> Phosphate + PPi + S-Adenosyl-L-methionine  (cytosol)

9. 2-keto-4-methylthiobutyrate transamination (rxn05108), EC 2.6.1.5, 2.6.1.57
   L-Glutamate + 4-methylthio 2-oxobutyrate <=> 2-Oxoglutarate + L-Methionine  (cytosol)

10. L-Cysteine:2-oxoglutarate aminotransferase (rxn00647), EC 2.6.1.3, 2.6.1.1
   2-Oxoglutarate + L-Cysteine <=> L-Glutamate + Mercaptopyruvate  (cytosol)

11. L-Cysteate:2-oxoglutarate aminotransferase (rxn01757), EC 2.6.1.1
   2-Oxoglutarate + L-Cysteate <=> L-Glutamate + 3-Sulfopyruvate  (cytosol)

12. 3-Sulfino-L-alanine:2-oxoglutarate aminotransferase (rxn01906), EC 2.6.1.1
   L-Glutamate + 3-Sulfinopyruvate => 2-Oxoglutarate + 3-Sulfinoalanine  (cytosol)

13. 3-Mercaptolactate:NAD+ oxidoreductase (rxn02228), EC 1.1.1.27
   NADH + H+ + Mercaptopyruvate => NAD + 3-Mercaptolactate  (cytosol)

14. O-Acetyl-L-homoserine succinate-lyase (adding cysteine) (rxn02302), EC 2.5.1.49, 4.2.99.9
   L-Cysteine + O-Acetyl-L-homoserine <=> Acetate + Cystathionine  (cytosol)

15. L-cysteate bisulfite-lyase (deaminating) (rxn07450), EC 4.4.1.25
   H2O + L-Cysteate => NH3 + Pyruvate + Sulfite  (cytosol)